Organism: Chenopodium quinoa
Source: MapMan bin assignment (PLAZA 5.0)

Genes assigned to this bin (4):
LOC110738044, LOC110733032, LOC110734285, AUR62016120

MapMan bin: Chromatin organisation > nucleosome remodeling > INO80 chromatin remodeling complex > component IES2
Identifier: 12.4.3.5
Parent bin: Chromatin organisation > nucleosome remodeling > INO80 chromatin remodeling complex
